A KEGG organism pathway
Organism: Burkholderia pyrrocinia (Prokaryotes > Bacteria > Betaproteobacteria > Burkholderia)
Genes are placed on KEGG's reference pathway by orthology. The organism may not use every step.

## Genes
* ABD05_01680: endonuclease III [K10773; EC 3.2.2.-, 4.2.99.18]
* ABD05_08220: uracil-DNA glycosylase [K03648; EC 3.2.2.27]
* ABD05_04020: adenine glycosylase [K03575; EC 3.2.2.31]
* ABD05_03910: 3-methyladenine DNA glycosylase [K03652; EC 3.2.2.21]
* ABD05_04025: formamidopyrimidine-DNA glycosylase [K10563; EC 3.2.2.23, 4.2.99.18]
* ABD05_00310: DNA-3-methyladenine glycosylase [K01247; EC 3.2.2.21]
* ABD05_05840: DNA-3-methyladenine glycosylase [K01247; EC 3.2.2.21]
* ABD05_19300: adenosine deaminase [K13529; EC 3.2.2.21]
* ABD05_06840: DNA-3-methyladenine glycosidase [K01246; EC 3.2.2.20]
* ABD05_03915: DNA glycosylase [K03649; EC 3.2.2.28]
* ABD05_00115: DNA polymerase [K21929; EC 3.2.2.27]
* ABD05_00640: exodeoxyribonuclease III [K01142; EC 3.1.11.2]
* ABD05_05580: exodeoxyribonuclease III [K01142; EC 3.1.11.2]
* ABD05_17285: DNA polymerase I [K02335; EC 2.7.7.7]
* ABD05_00495: single-stranded DNA exonuclease [K07462; EC 3.1.-.-]
* ligA (ABD05_00025): NAD-dependent DNA ligase LigA [K01972; EC 6.5.1.2]
* ligA (ABD05_16315): NAD-dependent DNA ligase LigA [K01972; EC 6.5.1.2]

Name of this pathway: Base excision repair - Burkholderia pyrrocinia
KEGG pathway bpyr03410
Class: Genetic Information Processing > Replication and repair

Base excision repair (BER) is the predominant DNA damage repair pathway for the processing of small base lesions, derived from oxidation and alkylation damages. BER is normally defined as DNA repair initiated by lesion-specific DNA glycosylases and completed by either of the two sub-pathways: short-patch BER where only one nucleotide is replaced and long-patch BER where 2-13 nucleotides are replaced. Each sub-pathway of BER relies on the formation of protein complexes that assemble at the site of the DNA lesion and facilitate repair in a coordinated fashion. This process of complex formation appears to provide an increase in specificity and efficiency to the BER pathway, thereby facilitating the maintenance of genome integrity by preventing the accumulation of highly toxic repair intermediates.
